Pathway: Fructose and mannose metabolism - Polyangium aurulentum
KEGG pathway pauu00051
Organism: Polyangium aurulentum (Prokaryotes > Bacteria > Myxococcota > Polyangium)
The steps and any description are KEGG's general ones. This genome's genes are matched to them by orthology.
Class: Metabolism > Carbohydrate metabolism

[GDP-Man biosynthesis, Fru-6P => GDP-Man (module M01000, complete in this genome)]
1. D-Fructose 6-phosphate <=> D-Mannose 6-phosphate. D-Mannose 6-phosphate <=> D-Fructose 6-phosphate (R00772, EC 5.3.1.8). Catalysed by mannose-6-phosphate isomerase: E8A73_032660.
2. D-Mannose 6-phosphate <=> D-Mannose 1-phosphate (R01818, EC 5.4.2.8). Catalysed by phosphomannomutase: E8A73_030455; phosphomannomutase / phosphoglucomutase: E8A73_011730.
3. D-Mannose 1-phosphate => GDP-mannose. GTP + D-Mannose 1-phosphate <=> Diphosphate + GDP-mannose (R00885, EC 2.7.7.13). Catalysed by mannose-1-phosphate guanylyltransferase: E8A73_034695; mannose-1-phosphate guanylyltransferase: E8A73_020530.

[GDP-L-Fuc biosynthesis, GDP-Man => GDP-L-Fuc (module M01016, complete in this genome)]
1. GDP-mannose => GDP-4-dehydro-6-deoxy-D-mannose. GDP-mannose <=> GDP-4-dehydro-6-deoxy-D-mannose + H2O (R00888, EC 4.2.1.47). Catalysed by GDPmannose 4,6-dehydratase: gmd (E8A73_018810).
2. GDP-4-dehydro-6-deoxy-D-mannose => GDP-L-fucose. GDP-L-fucose + NADP+ <=> GDP-4-dehydro-6-deoxy-D-mannose + NADPH + H+ (R05692, EC 1.1.1.271). Catalysed by GDP-L-fucose synthase: E8A73_007670.

[Further reactions]
D-Fructose => D-Fructose 6-phosphate. ATP + D-Fructose <=> ADP + D-Fructose 6-phosphate (R00760, EC 2.7.1.4). Catalysed by fructokinase: E8A73_025765.
D-Fructose 6-phosphate => D-Fructose 1,6-bisphosphate. ATP + D-Fructose 6-phosphate <=> ADP + D-Fructose 1,6-bisphosphate (R00756, EC 2.7.1.11). Catalysed by 6-phosphofructokinase 1: E8A73_029860; ATP-dependent phosphofructokinase / diphosphate-dependent phosphofructokinase: E8A73_016120, E8A73_047480.
D-Fructose 1,6-bisphosphate => D-Fructose 6-phosphate. D-Fructose 1,6-bisphosphate + H2O <=> D-Fructose 6-phosphate + Orthophosphate (R00762, EC 3.1.3.11). Catalysed by fructose-1,6-bisphosphatase I: fbp (E8A73_001780).
D-Fructose 6-phosphate <=> D-Fructose 1,6-bisphosphate. Diphosphate + D-Fructose 6-phosphate <=> Orthophosphate + D-Fructose 1,6-bisphosphate (R00764, EC 2.7.1.90). Catalysed by ATP-dependent phosphofructokinase / diphosphate-dependent phosphofructokinase: E8A73_016120, E8A73_047480.
D-Fructose 1,6-bisphosphate <=> D-Glyceraldehyde 3-phosphate. D-Fructose 1,6-bisphosphate <=> Glycerone phosphate + D-Glyceraldehyde 3-phosphate (R01068, EC 4.1.2.13). Catalysed by fructose-bisphosphate aldolase, class I: E8A73_001775.
D-Glyceraldehyde 3-phosphate <=> Glycerone phosphate (R01015, EC 5.3.1.1). Catalysed by triosephosphate isomerase (TIM): tpiA (E8A73_018845).
D-Fructose 1-phosphate <=> Glycerone phosphate + D-Glyceraldehyde (R02568, EC 4.1.2.13). Catalysed by fructose-bisphosphate aldolase, class I: E8A73_001775.

[Modules complete in this genome]
GDP-L-Fuc biosynthesis, GDP-Man => GDP-L-Fuc (M01016)
GDP-Man biosynthesis, Fru-6P => GDP-Man (M01000)
